# Benzoate degradation - Mesoflavibacter sp. HG96
KEGG pathway mesq00362
Organism: Mesoflavibacter sp. HG96 (Prokaryotes > Bacteria > Bacteroidota > Mesoflavibacter)
The steps and any description are KEGG's general ones. This genome's genes are matched to them by orthology.
Class: Metabolism > Xenobiotics biodegradation and metabolism

Reactions
* 2-Hydroxymuconate semialdehyde => 2-Hydroxymuconate. 2-Hydroxymuconate semialdehyde + NAD+ + H2O <=> 2-Hydroxymuconate + NADH + H+ (R02762, EC 1.2.1.85). Catalysed by aminomuconate-semialdehyde/2-hydroxymuconate-6-semialdehyde dehydrogenase: C7H62_1604.
* 3-Oxoadipyl-CoA => Succinyl-CoA + Acetyl-CoA. Succinyl-CoA + Acetyl-CoA <=> CoA + 3-Oxoadipyl-CoA (R00829, EC 2.3.1.16). Catalysed by acetyl-CoA acyltransferase: C7H62_0126.
* 3-Hydroxypimeloyl-CoA => 3-Oxopimeloyl-CoA. 3-Hydroxypimeloyl-CoA + NAD+ <=> 3-Oxopimeloyl-CoA + NADH + H+ (R05305, EC 1.1.1.35). Catalysed by 3-hydroxyacyl-CoA dehydrogenase: C7H62_0125.
* 3-Oxopimeloyl-CoA => Glutaryl-CoA. 3-Oxopimeloyl-CoA + CoA <=> Glutaryl-CoA + Acetyl-CoA (R05586, EC 2.3.1.16). Catalysed by acetyl-CoA acyltransferase: C7H62_0126.
* Glutaryl-CoA => Crotonoyl-CoA. Glutaryl-CoA + Electron-transferring flavoprotein <=> Crotonoyl-CoA + Reduced electron-transferring flavoprotein + CO2 (R02488, EC 1.3.8.6). Catalysed by glutaryl-CoA dehydrogenase: C7H62_0791.
* (S)-3-Hydroxybutanoyl-CoA => Acetoacetyl-CoA. (S)-3-Hydroxybutanoyl-CoA + NADP+ <=> Acetoacetyl-CoA + NADPH + H+ (R01976, EC 1.1.1.157). Catalysed by 3-hydroxybutyryl-CoA dehydrogenase: C7H62_2695.
* Acetoacetyl-CoA => Acetyl-CoA. 2 Acetyl-CoA <=> CoA + Acetoacetyl-CoA (R00238, EC 2.3.1.16, 2.3.1.9). Catalysed by acetyl-CoA C-acetyltransferase: C7H62_2362; acetyl-CoA acyltransferase: C7H62_0126.

Compounds on the reference map, across all species
Pyruvate; Acetyl-CoA; Oxaloacetate; Acetaldehyde; Catechol; Succinyl-CoA; Phenol; 4-Hydroxybenzoate; Benzoate; 2,3-Dihydroxybenzoate; 3,4-Dihydroxybenzoate; Acetoacetyl-CoA; Benzoyl-CoA; Glutaryl-CoA; Hydroquinone; 3-Hydroxybenzoate; 2-Hydroxy-2,4-pentadienoate; 2,5-Dihydroxybenzoate; 2-Hydroxymuconate semialdehyde; 3-Oxoadipate; Crotonoyl-CoA; Pimeloyl-CoA; (S)-3-Hydroxybutanoyl-CoA; 3-Carboxy-cis,cis-muconate; 2-Carboxy-2,5-dihydro-5-oxofuran-2-acetate; Benzene; Resorcinol; 2-Maleylacetate; 3-Oxoadipyl-CoA; Glutaconyl-1-CoA; cis,cis-Muconate; 2-Hydroxymuconate; 4-Methoxybenzoate; Benzene-1,2,4-triol; 4-Hydroxybenzoyl-CoA; gamma-Oxalocrotonate; 2-Oxo-2,3-dihydrofuran-5-acetate; 4-Hydroxy-2-oxopentanoate; 2-Pyrone-4,6-dicarboxylate; 3-Hydroxy-cis,cis-muconate; 4-Oxocyclohexanecarboxylate; cis-1,2-Dihydrobenzene-1,2-diol; 4-Carboxy-4-hydroxy-2-oxoadipate; (1E,3E)-4-Hydroxybuta-1,3-diene-1,2,4-tricarboxylate; trans-4-Hydroxycyclohexanecarboxylate; (1E)-4-Oxobut-1-ene-1,2,4-tricarboxylate; 3-Carboxy-2-hydroxymuconate semialdehyde; 4-Carboxy-2-hydroxymuconate semialdehyde; 3-Carboxy-2,5-dihydro-5-oxofuran-2-acetate; 2-Hydroxy-2-hydropyrone-4,6-dicarboxylate; Parapyruvate; 4-Methylene-2-oxoglutarate; (1R,6S)-1,6-Dihydroxycyclohexa-2,4-diene-1-carboxylate; Cyclohexa-1,5-diene-1-carbonyl-CoA; 2-Aminobenzenesulfonate; 3-Sulfocatechol; 3-Hydroxypimeloyl-CoA; 3-Oxopimeloyl-CoA; 6-Carboxyhex-2-enoyl-CoA; 6-Hydroxycyclohex-1-ene-1-carbonyl-CoA; Cyclohexa-2,5-diene-1-carbonyl-CoA; Cyclohexa-1,4-diene-1-carbonyl-CoA; Cyclohex-1-ene-1-carbonyl-CoA; 2-Hydroxycyclohexane-1-carbonyl-CoA; 2-Oxocyclohexane-1-carbonyl-CoA; 6-Oxocyclohex-1-ene-1-carbonyl-CoA; Cyclohexane-1-carboxylate; Cyclohexane-1-carbonyl-CoA; 5-Carboxy-2-pentenoyl-CoA; (S)-5-Oxo-2,5-dihydrofuran-2-acetate; 3,4-Didehydroadipyl-CoA; 3,4-Didehydroadipyl-CoA semialdehyde; 2,3-Epoxy-2,3-dihydrobenzoyl-CoA; 2,6-Dihydroxybenzoate; cis-4-Hydroxycyclohexane-1-carboxylate; 4-Oxocyclohex-2-ene-1-carboxylate; 4-Oxocyclohex-2,5-dienecarboxylate

Related pathways
* Glycolysis / Gluconeogenesis; Citrate cycle (TCA cycle); Tyrosine metabolism; Phenylalanine metabolism; Folate biosynthesis
